A KEGG organism pathway
Organism: Claveliimonas bilis (Prokaryotes > Bacteria > Clostridia > Claveliimonas)
Derived from the reference map by orthology, which does not show that the pathway is active here.

Reactions:
  Enzyme N6-(dihydrolipoyl)lysine => Enzyme N6-(lipoyl)lysine. Enzyme N6-(dihydrolipoyl)lysine + NAD+ <=> Enzyme N6-(lipoyl)lysine + NADH + H+ (R07618, EC 1.8.1.4). Catalysed by dihydrolipoyl dehydrogenase: EUBC25_18310.
  D-Lysine <=> 6-Amino-2-oxohexanoate. D-Lysine + 2-Oxo acid <=> 6-Amino-2-oxohexanoate + D-Amino acid (R02851, EC 2.6.1.21). Catalysed by D-alanine transaminase: EUBC25_16100.
  4-Trimethylammoniobutanal => 4-Trimethylammoniobutanoate. 4-Trimethylammoniobutanal + NAD+ + H2O <=> 4-Trimethylammoniobutanoate + NADH + H+ (R03283, EC 1.2.1.3). Catalysed by aldehyde dehydrogenase (NAD+): EUBC25_06330.

Name of this pathway: Lysine degradation - Claveliimonas bilis
KEGG pathway cbil00310
Class: Metabolism > Amino acid metabolism
